Lipoate biosynthesis in Gemella haemolysans NCTC10459

Genome GCF_900638055.1 (Bacilli); 1 of 3 orthologous groups present.

- LplA, Lipoate-protein ligase A (COG0095; EC 6.3.1.20): EL214_RS00105 (WP_126512437.1, 340 aa), EL214_RS00115 (WP_003144595.1, 340 aa), EL214_RS04855 (WP_003145294.1, 273 aa), EL214_RS06970 (WP_004392810.1, 329 aa)
  L-lysyl-[lipoyl-carrier protein] + (R)-lipoate + ATP = N(6)-[(R)-lipoyl]-L-lysyl-[lipoyl-carrier protein] + AMP + diphosphate + H(+)
Not found in this genome: LipA (COG0320), LipB (COG0321)
